Cytoskeleton organisation > nuclear dynamics > nuclear movement > SUN-WIP cytoskeleton-nucleoskeleton-linker complex > outer nuclear envelope component WIP
Brachypodium distachyon, MapMan bin assignment (PLAZA 5.0)

Identifier: 20.4.2.1.2
Parent bin: Cytoskeleton organisation > nuclear dynamics > nuclear movement > SUN-WIP cytoskeleton-nucleoskeleton-linker complex

Genes assigned to this bin (3):
- Bradi5g13061
- LOC100826355 (WPP domain-interacting protein 1)
- LOC100842905 (WPP domain-interacting protein 2)
